Organism: Paeniglutamicibacter cryotolerans. Proteins placed by automatic annotation (unreviewed entries).

Sub-pathway: 4-amino-2-methyl-5-diphosphomethylpyrimidine from 5-amino-1-(5-phospho-D-ribosyl)imidazole
Step 2 of 3: hydroxymethylpyrimidine kinase (EC 2.7.1.49); phosphooxymethylpyrimidine kinase (EC 2.7.4.7). Genes: E9229_001173 (A0A839QP36)
  4-amino-5-hydroxymethyl-2-methylpyrimidine + ATP = 4-amino-2-methyl-5-(phosphooxymethyl)pyrimidine + ADP + H(+) [RHEA:23096]
  4-amino-2-methyl-5-(phosphooxymethyl)pyrimidine + ATP = 4-amino-2-methyl-5-(diphosphooxymethyl)pyrimidine + ADP [RHEA:19893]

Sub-pathway: 4-methyl-5-(2-phosphoethyl)-thiazole from 5-(2-hydroxyethyl)-4-methylthiazole
Step 1 of 1: hydroxyethylthiazole kinase (EC 2.7.1.50). Genes: thiM (E9229_001175, A0A839QJR3)
  5-(2-hydroxyethyl)-4-methylthiazole + ATP = 4-methyl-5-(2-phosphooxyethyl)-thiazole + ADP + H(+) [RHEA:24212]

Sub-pathway: thiamine phosphate from 4-amino-2-methyl-5-diphosphomethylpyrimidine and 4-methyl-5-(2-phosphoethyl)-thiazole
Step 1 of 1: thiamine phosphate synthase (EC 2.5.1.3). Genes: thiE (E9229_001174, A0A839QHA2)
  2-[(2R,5Z)-2-carboxy-4-methylthiazol-5(2H)-ylidene]ethyl phosphate + 4-amino-2-methyl-5-(diphosphooxymethyl)pyrimidine + 2 H(+) = thiamine phosphate + CO2 + diphosphate [RHEA:47844]
  2-(2-carboxy-4-methylthiazol-5-yl)ethyl phosphate + 4-amino-2-methyl-5-(diphosphooxymethyl)pyrimidine + 2 H(+) = thiamine phosphate + CO2 + diphosphate [RHEA:47848]
  4-methyl-5-(2-phosphooxyethyl)-thiazole + 4-amino-2-methyl-5-(diphosphooxymethyl)pyrimidine + H(+) = thiamine phosphate + diphosphate [RHEA:22328]

Sub-pathway: thiamine diphosphate from thiamine phosphate
Step 1 of 1: thiamine-phosphate kinase (EC 2.7.4.16). Genes: thiL (E9229_003690, A0A839QPA9)
  thiamine phosphate + ATP = thiamine diphosphate + ADP [RHEA:15913]

Not placed at a step:
Member: pyridoxal kinase (EC 2.7.1.35). Genes: E9229_001453 (A0A839QPU1)
  pyridoxal + ATP = pyridoxal 5'-phosphate + ADP + H(+) [RHEA:10224]

Pathway: thiamine diphosphate biosynthesis (cofactor biosynthesis) in Paeniglutamicibacter cryotolerans.
